Acetyl-CoA biosynthesis in Mycobacterium nebraskense

Class: Metabolic intermediate biosynthesis. Proteins placed by automatic annotation (unreviewed entries).

Sub-pathway: acetyl-CoA from acetate
Step 1 of 2: acetate kinase (EC 2.7.2.1). Genes: ackA (AWC17_12035, A0A0F5NHQ8)
  acetate + ATP = acetyl phosphate + ADP [RHEA:11352]
Step 2 of 2: phosphate acetyltransferase (EC 2.3.1.8). Genes: AWC17_12040 (A0A1X1Z2I3)
  acetyl-CoA + phosphate = acetyl phosphate + CoA [RHEA:19521]
